A KEGG organism pathway
Organism: Deinococcus geothermalis (Prokaryotes > Bacteria > Deinococcota > Deinococcus)
Genes are placed on KEGG's reference pathway by orthology. The organism may not use every step.

Reaction sequence 1 (genes listed for only part of it)
(1) Pyruvate => (R)-2-Methylmalate. Reaction R07399. No gene is listed for this step.
(2) (R)-2-Methylmalate <=> 2-Methylmaleate. (R)-2-Methylmalate <=> 2-Methylmaleate + H2O (R03896, EC 4.2.1.35). Catalysed by 3-isopropylmalate/(R)-2-methylmalate dehydratase large subunit: Dgeo_1030; 3-isopropylmalate/(R)-2-methylmalate dehydratase small subunit: Dgeo_1032.
(3) 2-Methylmaleate <=> D-erythro-3-Methylmalate. 2-Methylmaleate + H2O <=> D-erythro-3-Methylmalate (R03898, EC 4.2.1.35). Catalysed by 3-isopropylmalate/(R)-2-methylmalate dehydratase large subunit: Dgeo_1030; 3-isopropylmalate/(R)-2-methylmalate dehydratase small subunit: Dgeo_1032.
(4) D-erythro-3-Methylmalate <=> 2-Oxobutanoate. 2-Oxobutanoate + CO2 + NADH + H+ <=> D-erythro-3-Methylmalate + NAD+ (R00994, EC 1.1.1.85). Catalysed by 3-isopropylmalate dehydrogenase: Dgeo_1033.

Further reactions
* Pyruvate => (S)-2-Acetolactate. (S)-2-Acetolactate + CO2 <=> 2 Pyruvate (R00226, EC 2.2.1.6). Catalysed by acetolactate synthase I/II/III large subunit: Dgeo_0602; acetolactate synthase I/III small subunit: Dgeo_0601.
* Itaconate <=> Itaconyl-CoA. ATP + Itaconate + CoA <=> ADP + Orthophosphate + Itaconyl-CoA (R02404, EC 6.2.1.5). Catalysed by succinyl-CoA synthetase alpha subunit: Dgeo_1089; succinyl-CoA synthetase beta subunit: Dgeo_1088.

Name of this pathway: C5-Branched dibasic acid metabolism - Deinococcus geothermalis
KEGG pathway dge00660
Class: Metabolism > Carbohydrate metabolism
